Cell wall organisation > pectin > rhamnogalacturonan I > modification and degradation > alpha-L-arabinofuranosidase activities > bifunctional alpha-L-arabinofuranosidase and beta-D-xylosidase (ASD)
Cardamine hirsuta, MapMan bin assignment (PLAZA 5.0)

Identifier: 21.3.2.2.4.1
Parent bin: Cell wall organisation > pectin > rhamnogalacturonan I > modification and degradation > alpha-L-arabinofuranosidase activities

Genes assigned to this bin (2):
- CARHR085320
- CARHR208230
